A KEGG organism pathway
Organism: Myotis daubentonii (Daubenton's bat) (Eukaryotes > Animals > Mammals > Chiroptera)
Derived from the reference map by orthology, which does not show that the pathway is active here.

## Interactions and regulation (reference wiring, genes placed by orthology)
* TP53 indirectly activates SCO2.
* SIRT6 inhibits MYC and HIF1A.
* KIT group (KIT, MET, RET, EGFR, ERBB2, NTRK1, NTRK3, PDGFRA, PDGFRB, FGFR1, FGFR2, FGFR3, FLT3) indirectly activates HRAS/KRAS/NRAS.
* HRAS/KRAS/NRAS activates RAF1.
* RAF1 activates MAP2K1/MAP2K2 by phosphorylation.
* MAP2K1/MAP2K2 activates MAPK1/MAPK3 by phosphorylation.
* MAPK1/MAPK3 activates MYC by phosphorylation.
* MYC induces expression of GLS2/GLS, SLC1A5/132211519 [SLC1A5], SLC2A2, SLC2A1, HK2 group (HK2, HK1, HKDC1, HK3), PGAM2/PGAM1/132240068 [PGAM], PKM and LDHB/LDHA.
* TP53 has lost its interaction with SCO2.
* TP53 has lost its interaction with G6PD/132238605 [G6PD] and SLC2A1/SLC2A2.
* SIRT6 has lost its interaction with MYC and HIF1A.
* HIF1A induces expression of SLC2A1, HK2 group, PGAM2/PGAM1/132240068 [PGAM], LDHB/LDHA, PKM, PFKP/PFKM/PFKL and PDK1.
* EGFR indirectly activates PIK3CB group (PIK3CB, PIK3CA, PIK3CD, PIK3R3, PIK3R1, PIK3R2).
* PIK3CB group indirectly activates AKT2 group (AKT2, AKT3, AKT1, 132234607 [AKT]).
* AKT2 group indirectly activates MTOR.
* MTOR indirectly activates HIF1A and SLC7A5.
* ERBB2 indirectly activates PIK3CB group.
* MET indirectly activates PIK3CB group.
* TP53 has lost its interaction with TIGAR and PTEN.
* PDK1 inhibits PDHA1/PDHA2/PDHB.

## Genes
* LDHB (132227366): L-lactate dehydrogenase B chain [K00016; EC 1.1.1.27]
* LDHA (132241040): L-lactate dehydrogenase A chain [K00016; EC 1.1.1.27]
* IDH2 (132222825): isocitrate dehydrogenase [K00031; EC 1.1.1.42]
* IDH1 (132238176): isocitrate dehydrogenase [K00031; EC 1.1.1.42]
* G6PD (132224108): glucose-6-phosphate 1-dehydrogenase [K00036; EC 1.1.1.49, 1.1.1.363]
* 132238605: glucose-6-phosphate 1-dehydrogenase [K00036; EC 1.1.1.49, 1.1.1.363]
* PDHA1 (132224485): pyruvate dehydrogenase E1 component subunit alpha [K00161; EC 1.2.4.1]
* PDHA2 (132227068): pyruvate dehydrogenase E1 component subunit alpha [K00161; EC 1.2.4.1]
* PDHB (132215247): pyruvate dehydrogenase E1 component subunit beta [K00162; EC 1.2.4.1]
* HK2 (132213166): hexokinase [K00844; EC 2.7.1.1]
* HK1 (132214882): hexokinase [K00844; EC 2.7.1.1]
* HKDC1 (132214883): hexokinase [K00844; EC 2.7.1.1]
* HK3 (132235583): hexokinase [K00844; EC 2.7.1.1]
* PFKP (132215207): (RefSeq) ATP-dependent 6-phosphofructokinase, platelet type isoform X1 [K00850; EC 2.7.1.11]
* PFKM (132227507): (RefSeq) ATP-dependent 6-phosphofructokinase, muscle type [K00850; EC 2.7.1.11]
* PFKL (132229934): (RefSeq) ATP-dependent 6-phosphofructokinase, liver type [K00850; EC 2.7.1.11]
* PKM (132212429): pyruvate kinase [K00873; EC 2.7.1.40]
* PIK3CB (132215517): phosphatidylinositol 4,5-bisphosphate 3-kinase catalytic subunit beta isoform isoform X1 [K00922; EC 2.7.1.153]
* PIK3CA (132230128): phosphatidylinositol 4,5-bisphosphate 3-kinase catalytic subunit alpha isoform isoform X1 [K00922; EC 2.7.1.153]
* PIK3CD (132231710): phosphatidylinositol 4,5-bisphosphate 3-kinase catalytic subunit delta isoform isoform X1 [K00922; EC 2.7.1.153]
* PTEN (132214965): phosphatidylinositol 3,4,5-trisphosphate 3-phosphatase and dual-specificity protein phosphatase PTEN isoform X1 [K01110; EC 3.1.3.16, 3.1.3.48, 3.1.3.67]
* GLS2 (132227770): glutaminase [K01425; EC 3.5.1.2]
* GLS (132238063): glutaminase [K01425; EC 3.5.1.2]
* PGAM2 (132211247): 2,3-bisphosphoglycerate-dependent phosphoglycerate mutase [K01834; EC 5.4.2.11]
* PGAM1 (132214195): 2,3-bisphosphoglycerate-dependent phosphoglycerate mutase [K01834; EC 5.4.2.11]
* 132240068: 2,3-bisphosphoglycerate-dependent phosphoglycerate mutase [K01834; EC 5.4.2.11]
* PIK3R3 (132231240): phosphatidylinositol 3-kinase regulatory subunit gamma isoform X1 [K02649]
* PIK3R1 (132233575): phosphatidylinositol 3-kinase regulatory subunit alpha isoform X1 [K02649]
* PIK3R2 (132234815): phosphatidylinositol 3-kinase regulatory subunit beta [K02649]
* HRAS (132241831): GTPase HRas isoform X1 [K02833]
* NTRK1 (132220304): high affinity nerve growth factor receptor [K03176; EC 2.7.10.1]
* EGFR (132211195): epidermal growth factor receptor isoform X1 [K04361; EC 2.7.10.1]
* FGFR1 (132228629): fibroblast growth factor receptor 1 isoform X1 [K04362; EC 2.7.10.1]
* PDGFRA (132219042): platelet-derived growth factor receptor alpha isoform X1 [K04363; EC 2.7.10.1]
* RAF1 (132215436): RAF proto-oncogene serine/threonine-protein kinase isoform X1 [K04366; EC 2.7.11.1]
* MAP2K1 (132235370): dual specificity mitogen-activated protein kinase kinase 1 [K04368; EC 2.7.12.2]
* MAP2K2 (132235183): dual specificity mitogen-activated protein kinase kinase 2 isoform X1 [K04369; EC 2.7.12.2]
* MAPK1 (132222289): mitogen-activated protein kinase 1 [K04371; EC 2.7.11.24]
* MAPK3 (132232782): mitogen-activated protein kinase 3 [K04371; EC 2.7.11.24]
* MYC (132219747): myc proto-oncogene protein [K04377]
* TP53 (132218058): cellular tumor antigen p53 isoform X1 [K04451]
* AKT2 (132216889): RAC-beta serine/threonine-protein kinase [K04456; EC 2.7.11.1]
* AKT3 (132222407): RAC-gamma serine/threonine-protein kinase isoform X1 [K04456; EC 2.7.11.1]
* AKT1 (132228444): LOW QUALITY PROTEIN: RAC-alpha serine/threonine-protein kinase [K04456; EC 2.7.11.1]
* 132234607: RAC serine/threonine-protein kinase [K04456; EC 2.7.11.1]
* ERBB2 (132218945): receptor tyrosine-protein kinase erbB-2 isoform X1 [K05083; EC 2.7.10.1]
* PDGFRB (132235846): platelet-derived growth factor receptor beta [K05089; EC 2.7.10.1]
* KIT (132219013): mast/stem cell growth factor receptor Kit isoform X1 [K05091; EC 2.7.10.1]
* FLT3 (132228127): receptor-type tyrosine-protein kinase FLT3 [K05092; EC 2.7.10.1]
* FGFR2 (132214489): fibroblast growth factor receptor 2 isoform X1 [K05093; EC 2.7.10.1]
* FGFR3 (132222491): fibroblast growth factor receptor 3 isoform X1 [K05094; EC 2.7.10.1]
* MET (132242672): hepatocyte growth factor receptor isoform X1 [K05099; EC 2.7.10.1]
* NTRK3 (132222852): neurotrophic tyrosine kinase, receptor type 3 [K05101; EC 2.7.10.1]
* RET (132214757): proto-oncogene tyrosine-protein kinase receptor Ret isoform X1 [K05126; EC 2.7.10.1]
* 132211519: solute carrier family 1 (neutral amino acid transporter), member 5 [K05616]
* SLC1A5 (132216694): solute carrier family 1 (neutral amino acid transporter), member 5 [K05616]
* MTOR (132231688): serine/threonine-protein kinase mTOR [K07203; EC 2.7.11.1]
* SLC2A1 (132231166): solute carrier family 2, facilitated glucose transporter member 1 isoform X1 [K07299]
* SLC2A2 (132230104): MFS transporter, SP family, solute carrier family 2 (facilitated glucose transporter), member 2 [K07593]
* KRAS (132227384): GTPase KRas isoform X1 [K07827]
* NRAS (132221210): GTPase NRas [K07828]
* SLC16A3 (132219235): MFS transporter, MCT family, solute carrier family 16 (monocarboxylic acid transporters), member 3 [K08180]
* HIF1A (132233458): hypoxia-inducible factor 1-alpha isoform X1 [K08268]
* SIRT3 (132241594): NAD-dependent protein deacetylase sirtuin 3 [K11413; EC 2.3.1.286]
* SIRT6 (132235180): NAD-dependent protein deacetylase sirtuin 6 [K11416; EC 2.3.1.286]
* PDK1 (132238529): pyruvate dehydrogenase kinase isoform 1 [K12077; EC 2.7.11.2]
* GCK (132211242): glucokinase [K12407; EC 2.7.1.2]
* SLC7A5 (132217097): solute carrier family 7 (L-type amino acid transporter), member 5 [K13780]
* TIGAR (132228043): fructose-2,6-bisphosphatase [K14634; EC 3.1.3.46]
* SCO2 (132226838): protein SCO2 [K23755]

The pathway described above: Central carbon metabolism in cancer - Myotis daubentonii (Daubenton's bat)
KEGG pathway mdt05230
Class: Human Diseases > Cancer: overview

Malignant transformation of cells requires specific adaptations of cellular metabolism to support growth and survival. In the early twentieth century, Otto Warburg established that there are fundamental differences in the central metabolic pathways operating in malignant tissue. He showed that cancer cells consume a large amount of glucose, maintain high rate of glycolysis and convert a majority of glucose into lactic acid even under normal oxygen concentrations (Warburg's Effects). More recently, it has been recognized that the 'Warburg effect' encompasses a similarly increased utilization of glutamine. From the intermediate molecules provided by enhanced glycolysis and glutaminolysis, cancer cells synthesize most of the macromolecules required for the duplication of their biomass and genome. These cancer-specific alterations represent a major consequence of genetic mutations and the ensuing changes of signalling pathways in cancer cells. Three transcription factors, c-MYC, HIF-1 and p53, are key regulators and coordinate regulation of cancer metabolism in different ways, and many other oncogenes and tumor suppressor genes cluster along the signaling pathways that regulate c-MYC, HIF-1 and p53.
